# Cellular respiration > oxidative phosphorylation > cytochrome c oxidase complex > accessory assembly components > component COX14

Organism: Populus trichocarpa
Source: MapMan bin assignment (PLAZA 5.0)

Genes assigned to this bin (1):
- Potri.012G074300

Identifier: 2.4.5.2.2
Parent bin: Cellular respiration > oxidative phosphorylation > cytochrome c oxidase complex > accessory assembly components
